AGORA2 Bacillus rubiinfantis mt2: ROS detoxification
Organism: Bacillus rubiinfantis mt2
3 reactions and 7 genes.

1. Superoxide Dismutase, EC 1.15.1.1
   2 proton + 2 superoxide → Hydrogen peroxide + O2  (cytosol)
   Genes: BN1069_RS08105 or BN1069_RS08960 or BN1069_RS01825

2. hydrogen peroxide reductase (thioredoxin), EC 1.11.1.7
   Hydrogen peroxide + Reduced thioredoxin → 2 Water + Oxidized thioredoxin  (cytosol)
   Genes: BN1069_RS07125 or BN1069_RS02090 or BN1069_RS19135

3. Hydrogen-Peroxide:Hydrogen-Peroxide Oxidoreductase Ec:1.11.1.6
   2 Hydrogen peroxide → 2 Water + O2  (cytosol)
   Genes: BN1069_RS16710